Shewanella_hanedai_NWS_MAG_00004_testmultiplegenomes (TheMEMOLab/SalmonMicrobialGenomeAtlas_SMGA): Methane metabolism
Organism: Shewanella hanedai
6 reactions and 4 genes.
The model file names no subsystems; reactions are grouped by the subsystem or pathway that their identifiers have in BiGG, VMH, KEGG or MetaCyc, so a group may be only a fragment of its pathway.

- H2O + S-Formylglutathione ⇌ H+ + Formate + Reduced glutathione in the cytosol. S Formylglutathione hydrolase (EC 3.1.2.12), encoded by Shewanella_hanedai_NWS_MAG_00004__testmultiplegenomes.RAST.CDS.944.
- Reduced glutathione + Formaldehyde ⇌ Hydroxymethylglutathione in the cytosol. S hydroxymethylglutathione synthase (EC 4.4.1.22), encoded by unknown gene.
- NAD+ + Hydroxymethylglutathione ⇌ H+ + NADH + S-Formylglutathione in the cytosol. S hydroxymethylglutathione dehydrogenase (EC 1.-.-.-, 1.1.1.284), encoded by Shewanella_hanedai_NWS_MAG_00004__testmultiplegenomes.RAST.CDS.945.
- ATP + D-Fructose 6-phosphate → H+ + ADP + D-Fructose 1,6-bisphosphate in the cytosol. ATP D fructose 6 phosphate 1 phosphotransferase (EC 2.7.1.11), encoded by unknown gene.
- H2O + D-Fructose 1,6-bisphosphate → Phosphate + D-Fructose 6-phosphate in the cytosol. D Fructose 1 6 bisphosphate 1 phosphohydrolase (EC 3.1.3.11), encoded by Shewanella_hanedai_NWS_MAG_00004__testmultiplegenomes.RAST.CDS.2626.
- D-Fructose 1,6-bisphosphate ⇌ Dihydroxyacetone phosphate + Glyceraldehyde 3-phosphate in the cytosol. D fructose 1 6 bisphosphate D glyceraldehyde 3 phosphate lyase glycerone phosphate forming (EC 4.1.2.13), encoded by Shewanella_hanedai_NWS_MAG_00004__testmultiplegenomes.RAST.CDS.1185.

Genes: Shewanella_hanedai_NWS_MAG_00004__testmultiplegenomes.RAST.CDS.944, Shewanella_hanedai_NWS_MAG_00004__testmultiplegenomes.RAST.CDS.2626, Shewanella_hanedai_NWS_MAG_00004__testmultiplegenomes.RAST.CDS.1185, Shewanella_hanedai_NWS_MAG_00004__testmultiplegenomes.RAST.CDS.945